Organism: Actinomadura madurae. Proteins placed by automatic annotation (unreviewed entries).

Sub-pathway: alpha-ribazole from 5,6-dimethylbenzimidazole
Step 1 of 2: nicotinate-nucleotide--dimethylbenzimidazole phosphoribosyltransferase (EC 2.4.2.21). Genes: cobT (SAMN04489713_110150, A0A1I5KWS4)
  5,6-dimethylbenzimidazole + nicotinate beta-D-ribonucleotide = alpha-ribazole 5'-phosphate + nicotinate + H(+) [RHEA:11196]

Pathway: alpha-ribazole biosynthesis (nucleoside biosynthesis) in Actinomadura madurae.
